alpha-Linolenic acid metabolism - Streptomyces vinaceus
KEGG pathway svn00592
Organism: Streptomyces vinaceus (Prokaryotes > Bacteria > Actinomycetota > Streptomyces)
Projected from a reference pathway through KEGG orthologs, so not all of it need apply to this organism.
Class: Metabolism > Lipid metabolism

[Reactions]
* 3-Oxo-OPC8-CoA => OPC6-CoA. OPC6-CoA + Acetyl-CoA <=> CoA + 3-Oxo-OPC8-CoA (R07891, EC 2.3.1.16). Catalysed by acetyl-CoA acyltransferase: CP980_07670, CP980_23220, CP980_23360, CP980_24830.
* 3-Oxo-OPC6-CoA => OPC4-CoA. OPC4-CoA + Acetyl-CoA <=> CoA + 3-Oxo-OPC6-CoA (R07895, EC 2.3.1.16). Catalysed by acetyl-CoA acyltransferase: CP980_07670, CP980_23220, CP980_23360, CP980_24830.
* 3-Oxo-OPC4-CoA => (+)-7-Isojasmonic acid CoA. (+)-7-Isojasmonic acid CoA + Acetyl-CoA <=> CoA + 3-Oxo-OPC4-CoA (R07899, EC 2.3.1.16). Catalysed by acetyl-CoA acyltransferase: CP980_07670, CP980_23220, CP980_23360, CP980_24830.
